Pathway: Quorum sensing - Pajaroellobacter abortibovis
KEGG pathway pabo02024
Organism: Pajaroellobacter abortibovis (Prokaryotes > Bacteria > Myxococcota > Pajaroellobacter)
Genes are placed on KEGG's reference pathway by orthology. The organism may not use every step.
Class: Cellular Processes > Cellular community - prokaryotes

## Genes
  BCY86_08780: hypothetical protein [K01626; EC 2.5.1.54]
  BCY86_06045: hypothetical protein [K20265]
  BCY86_00580: hypothetical protein [K01995]
  BCY86_07265: hypothetical protein [K01996]
  BCY86_04960: hypothetical protein [K01897; EC 6.2.1.3]
  BCY86_08160: GTP cyclohydrolase II [K01497; EC 3.5.4.25]
  BCY86_05915: riboflavin biosynthesis protein RibD [K11752; EC 3.5.4.26, 1.1.1.193]
  BCY86_06720: hypothetical protein [K02035]
  BCY86_01920: hypothetical protein [K02033]
  BCY86_04400: hypothetical protein [K02031]
  BCY86_04395: hypothetical protein [K02032]
  BCY86_07130: hypothetical protein [K03217]
  BCY86_01735: preprotein translocase subunit SecG [K03075]
  BCY86_06775: preprotein translocase subunit SecY [K03076]
  BCY86_01530: preprotein translocase subunit YajC [K03210]
  BCY86_07495: preprotein translocase subunit SecA [K03070; EC 7.4.2.8]
  BCY86_01595: signal recognition particle-docking protein FtsY [K03110]
  BCY86_02065: signal recognition particle protein [K03106; EC 3.6.5.4]
